Methylglyoxal Metabolism in Nitrosomonas eutropha C91
Subsystem of EMBL GEMs Nitrosomonas eutropha C91, a genome-scale metabolic model of Nitrosomonas eutropha C91. It holds 5 reactions and 3 genes.
The model file names no subsystems; reactions are grouped by the subsystem or pathway that their identifiers have in BiGG, VMH, KEGG or MetaCyc, so a group may be only a fragment of its pathway.

1. Lacaldehyde reductase (R-propane-1,2-diol forming), EC 1.1.1.77
   H+ + D-Lactaldehyde + NADH ⇌ (R)-Propane-1,2-diol + NAD+  (cytosol)

2. Methylglyoxal synthase, EC 4.2.3.3
   Dihydroxyacetone phosphate → Methylglyoxal + Phosphate  (cytosol)
   Genes: none (spontaneous)

3. L-Lactaldehyde:NADP+ 1-oxidoreductase, EC 1.2.1.49
   H+ + Methylglyoxal + NADPH → L-Lactaldehyde + NADP+  (cytosol)

4. Lactoylglutathione lyase, EC 4.4.1.5
   Reduced glutathione + Methylglyoxal → (R)-S-Lactoylglutathione  (cytosol)
   Genes: WP_011634591.1

5. Hydroxyacylglutathione hydrolase, EC 3.1.2.6
   H2O + (R)-S-Lactoylglutathione → Reduced glutathione + H+ + D-Lactate  (cytosol)
   Genes: WP_011635197.1 or WP_011635490.1

Genes: WP_011635197.1, WP_011635490.1, WP_011634591.1